Organism: Cannabis sativa
Source: PlantRegMap
Method: promoter scan with the factor's binding motif, no further support

Genes with the motif in their promoter (1564):
PK00006.2, PK00018.1, PK00018.4, PK00040.1, PK00053.1_2, PK00127.1, PK00245.1, PK00256.8, PK00260.1_146, PK00275.1, PK00275.1_6, PK00293.2, PK00305.1_3, PK00309.1, PK00342.4, PK00366.1_4, PK00366.2, PK00379.1, PK00388.1, PK00392.1_9, PK00418.1_4, PK00427.1_2, PK00439.1, PK00439.2, PK00446.2,
PK00476.1, PK00555.1, PK00555.1_3, PK00600.1_2, PK00600.2, PK00616.1_3, PK00616.1_4, PK00632.2, PK00728.1, PK00748.1, PK00752.1, PK00755.2, PK00755.2_2, PK00756.1, PK00813.1, PK00830.1, PK00857.2_3, PK00964.1_2, PK00966.1_3, PK00966.2_3, PK00990.1, PK01023.14_156, PK01023.4_12, PK01023.6_3, PK01023.9_3,
PK01033.1, PK01065.2, PK01087.3, PK01088.1, PK01088.1_2, PK01115.2, PK01138.1, PK01181.2, PK01188.1_2, PK01198.4, PK01250.1, PK01281.2_2, PK01297.1_2, PK01297.2_2, PK01322.1, PK01323.1_2, PK01323.1_3, PK01338.1_2, PK01375.1, PK01383.1, PK01383.2, PK01455.1_2, PK01467.1_2, PK01467.2_2, PK01468.1_4,
PK01468.1_6, PK01487.1_320, PK01487.1_574, PK01490.2, PK01516.2, PK01598.2, PK01604.1_2, PK01605.2, PK01605.3, PK01609.1, PK01615.6, PK01638.1, PK01640.1_2, PK01656.2_3, PK01665.4, PK01688.1, PK01720.1_4, PK01751.1, PK01751.1_2, PK01776.1_2, PK01779.1, PK01779.1_2, PK01781.1, PK01781.1_2, PK01781.2,
PK01781.2_2, PK01860.1, PK01896.1, PK01896.1_2, PK01904.1, PK01915.1, PK01915.1_3, PK01917.1_2, PK02030.1, PK02046.1_2, PK02049.1, PK02084.1, PK02091.1, PK02098.1, PK02101.1_3, PK02101.2_2, PK02108.1, PK02108.1_2, PK02120.1, PK02120.1_2, PK02140.1, PK02140.1_3, PK02143.1, PK02153.1, PK02184.1_2,
PK02184.1_3, PK02202.1, PK02202.4, PK02205.1, PK02234.1_2, PK02234.1_4, PK02234.2, PK02234.2_2, PK02234.2_3, PK02262.1_2, PK02278.1_5, PK02290.1_2, PK02296.3, PK02296.3_2, PK02315.1_2, PK02358.1, PK02380.3, PK02397.1_2, PK02461.1_2, PK02487.1, PK02487.1_4, PK02487.2, PK02506.1_3, PK02506.2, PK02531.1,
PK02532.1, PK02535.4, PK02548.1_2, PK02598.1_2, PK02598.1_4, PK02598.2_2, PK02601.1, PK02611.2_2, PK02611.4, PK02611.4_2, PK02667.1_2, PK02667.1_3, PK02667.2_2, PK02667.2_3, PK02667.3, PK02667.3_2, PK02671.1, PK02671.1_2, PK02677.1_14, PK02677.2_123, PK02677.2_14, PK02725.1, PK02725.1_2, PK02776.3, PK02790.2,
PK02843.1, PK02848.2, PK02867.2, PK02867.2_2, PK02882.7, PK02915.4, PK02956.1, PK02984.1, PK02987.1_2, PK02987.2_15, PK02987.2_187, PK02987.2_249, PK02987.2_251, PK02987.3_2, PK02987.4_200, PK02987.4_22, PK02987.4_292, PK02987.4_296, PK02999.1_2, PK02999.1_3, PK02999.2, PK03003.1, PK03016.1, PK03036.1, PK03055.1,
PK03084.1, PK03108.1, PK03108.2, PK03108.2_2, PK03108.2_3, PK03110.1_5, PK03110.2_5, PK03121.1, PK03122.1_2, PK03168.1_3, PK03189.1, PK03201.1_2, PK03227.1, PK03239.1_4, PK03239.2_3, PK03239.2_4, PK03239.3_3, PK03239.3_4, PK03281.1, PK03300.1_5, PK03344.1, PK03366.1, PK03370.2, PK03374.3, PK03387.1,
PK03388.3_2, PK03403.2, PK03447.1, PK03447.1_3, PK03455.2, PK03514.1_2, PK03536.2, PK03541.3_2, PK03596.1_2, PK03596.1_3, PK03601.1, PK03609.1, PK03609.2, PK03609.3_4, PK03722.2, PK03795.1, PK03802.1, PK03802.1_3, PK03824.1, PK03905.1, PK03906.2_2, PK03913.1_2, PK03931.2, PK03987.1_2, PK03987.2,
PK04024.1_2, PK04024.2, PK04042.2, PK04042.6, PK04042.8, PK04045.2, PK04090.2_2, PK04115.1, PK04141.1, PK04153.2, PK04153.2_2, PK04153.3, PK04188.1, PK04206.1, PK04218.1_2, PK04223.1, PK04241.3, PK04243.1, PK04243.1_2, PK04256.14, PK04256.5_4, PK04279.1_2, PK04318.1, PK04318.1_2, PK04331.1,
PK04336.3_2, PK04341.1_3, PK04341.1_6, PK04434.1, PK04437.1_13, PK04437.1_14, PK04528.1, PK04568.1_5, PK04576.1, PK04576.1_2, PK04576.1_3, PK04615.1_2, PK04619.1, PK04619.1_2, PK04619.2, PK04619.2_2, PK04637.1_2, PK04649.1, PK04658.1_4, PK04658.1_5, PK04701.1, PK04838.1_2, PK04844.4, PK04844.6, PK04861.5,
PK04861.5_2, PK04861.6, PK04861.6_2, PK04899.1_3, PK04903.1, PK04912.1_3, PK04918.1_4, PK04919.2_2, PK04929.3, PK04962.1, PK04964.2_2, PK05003.2_3, PK05014.1, PK05014.1_2, PK05063.1, PK05074.1, PK05075.1_2, PK05079.1, PK05083.1_2, PK05083.1_6, PK05116.1, PK05121.2, PK05128.1, PK05128.1_3, PK05128.2,
PK05128.2_2, PK05129.1, PK05134.2, PK05197.2, PK05204.1, PK05255.1, PK05266.1, PK05285.1, PK05356.1, PK05362.1_6, PK05366.2, PK05444.1, PK05444.1_2, PK05444.2, PK05464.1, PK05499.1_2, PK05499.1_3, PK05555.6, PK05555.6_2, PK05609.1_2, PK05609.1_3, PK05665.1, PK05682.2, PK05744.1, PK05755.1_2,
PK05866.2_2, PK05876.2, PK05876.2_2, PK05881.1, PK05885.1_2, PK05897.1, PK05939.5, PK05968.1, PK05974.1_3, PK05974.1_4, PK06019.1, PK06019.1_2, PK06111.2, PK06111.2_2, PK06136.1_2, PK06145.1, PK06172.1_3, PK06211.2_2, PK06224.1, PK06269.1_4, PK06270.1_4, PK06271.1, PK06304.1, PK06310.2_2, PK06316.1,
PK06380.1, PK06387.1_4, PK06387.1_5, PK06407.1_4, PK06407.2, PK06407.2_2, PK06424.1, PK06424.1_2, PK06444.1_2, PK06511.4, PK06514.3_2, PK06514.3_3, PK06519.1, PK06519.1_2, PK06521.2, PK06533.1, PK06536.1, PK06536.1_11, PK06536.1_14, PK06536.1_15, PK06536.1_2, PK06536.1_20, PK06536.1_6, PK06536.1_9, PK06550.2,
PK06612.4, PK06614.4_162, PK06614.4_179, PK06614.4_38, PK06622.1_5, PK06622.2, PK06622.2_2, PK06641.1_2, PK06641.1_3, PK06645.1, PK06656.1, PK06656.1_2, PK06692.5_3, PK06714.1_2, PK06729.1_2, PK06729.1_4, PK06751.6, PK06752.3_3, PK06768.1, PK06772.1, PK06772.1_2, PK06772.1_3, PK06773.1_2, PK06791.1, PK06795.1,
PK06795.1_2, PK06799.1, PK06808.1_2, PK06840.1_3, PK06853.1_2, PK06864.1, PK06864.1_2, PK06903.1, PK06917.1, PK06922.1, PK06961.1, PK06961.1_2, PK06968.1_4, PK06977.1_2, PK06988.1, PK06988.2, PK06988.3, PK06998.1_2, PK07008.1, PK07014.1_2, PK07014.2_2, PK07062.1_2, PK07062.2_2, PK07121.1, PK07143.1,
PK07163.2, PK07210.4, PK07213.1_3, PK07213.2_3, PK07216.1_3, PK07216.1_4, PK07216.2, PK07216.2_2, PK07222.2, PK07222.2_2, PK07249.1, PK07262.1, PK07277.2, PK07286.1, PK07286.2, PK07329.1, PK07329.1_2, PK07375.1, PK07375.1_4, PK07375.1_5, PK07412.1_2, PK07445.1, PK07492.2, PK07515.1, PK07522.2,
PK07542.1_3, PK07542.2, PK07542.2_3, PK07552.2, PK07592.1_4, PK07592.2_4, PK07725.1_2, PK07764.1, PK07767.1_4, PK07767.1_5, PK07767.2_3, PK07767.2_4, PK07774.1, PK07776.1_2, PK07811.3, PK07811.3_2, PK07843.1_2, PK07859.1, PK07902.1, PK07915.1, PK07915.1_2, PK07928.1, PK07932.1_3, PK07938.4, PK07943.1_3,
PK07950.1_3, PK07950.4, PK07997.1_3, PK08032.1_2, PK08083.1_3, PK08083.2_2, PK08098.2, PK08167.1, PK08169.1, PK08174.1_2, PK08210.1_2, PK08210.1_3, PK08246.3, PK08253.1_2, PK08253.2_2, PK08266.1, PK08269.1, PK08269.1_4, PK08343.1, PK08407.1, PK08434.1, PK08434.2, PK08465.2, PK08465.2_2, PK08476.1,
PK08570.1, PK08588.1, PK08590.1_2, PK08590.1_3, PK08623.2, PK08635.2, PK08635.2_2, PK08670.1, PK08674.1_2, PK08674.2_2, PK08690.1, PK08762.1_2, PK08767.1_4, PK08768.1, PK08770.3, PK08770.3_2, PK08775.1, PK08775.1_2, PK08783.2, PK08796.1, PK08796.1_2, PK08806.1_3, PK08806.1_5, PK08846.1_2, PK08860.1,
PK08860.2, PK08880.1, PK08880.1_4, PK08880.2, PK08880.2_4, PK08910.1_2, PK08910.1_3, PK08920.1, PK08972.1, PK08992.1, PK09057.1_2, PK09083.1_2, PK09123.1, PK09199.1, PK09211.1, PK09211.1_2, PK09239.1, PK09276.1, PK09276.1_2, PK09287.1, PK09287.1_4, PK09287.2, PK09287.2_2, PK09318.1_2, PK09321.1,
PK09321.2, PK09337.1_2, PK09337.2_2, PK09372.1, PK09393.1, PK09393.1_2, PK09518.1, PK09522.1, PK09534.1, PK09534.1_3, PK09603.1, PK09653.3, PK09653.5, PK09653.5_2, PK09655.1_2, PK09655.1_4, PK09662.1, PK09698.1, PK09752.1, PK09875.2, PK09908.1, PK09952.3_3, PK09970.1, PK09974.1_2, PK09974.2_2,
PK10024.1_5, PK10024.1_6, PK10054.1, PK10076.1, PK10083.1_2, PK10083.2_2, PK10083.3_2, PK10109.1, PK10135.1_2, PK10145.3, PK10168.1, PK10198.4_3, PK10208.1, PK10214.1_4, PK10279.1, PK10400.1, PK10465.1, PK10465.2, PK10466.1, PK10492.2, PK10505.1_4, PK10526.1, PK10526.1_2, PK10543.1, PK10618.2,
PK10618.2_2, PK10662.1, PK10676.2_4, PK10682.1_5, PK10748.1, PK10748.2, PK10767.1_5, PK10767.3_2, PK10773.1_2, PK10789.1, PK10822.1, PK10836.8_2, PK10861.1, PK10872.2, PK10877.1, PK10877.1_2, PK10877.2, PK10877.2_2, PK10899.1, PK10899.1_3, PK10923.1, PK10932.1, PK10935.1_3, PK10935.4_5, PK11048.1,
PK11082.1, PK11087.1, PK11087.2, PK11121.1, PK11121.1_2, PK11130.2, PK11150.1, PK11158.1, PK11170.1, PK11170.2, PK11170.3, PK11213.1_5, PK11232.1, PK11243.2, PK11261.2_5, PK11262.2, PK11274.1_3, PK11303.1, PK11308.1, PK11331.1, PK11363.1_4, PK11371.1_2, PK11468.2, PK11468.2_2, PK11484.1,
PK11496.1, PK11496.2, PK11526.2_2, PK11540.1, PK11554.1, PK11571.1_3, PK11574.1_2, PK11574.1_3, PK11574.1_4, PK11574.2_2, PK11574.2_3, PK11574.2_4, PK11584.1, PK11596.1, PK11608.1_3, PK11647.1, PK11650.1, PK11664.1_3, PK11667.1_3, PK11740.2, PK11745.1, PK11767.1, PK11767.1_2, PK11776.1_2, PK11781.1_2,
PK11781.2, PK11803.1, PK11803.1_3, PK11819.1, PK11831.2, PK11902.1_2, PK11902.1_6, PK11902.2_2, PK11902.2_5, PK11924.1, PK11924.1_2, PK11934.1, PK11938.1, PK11940.1, PK11940.2, PK11946.1, PK11958.1, PK11960.1, PK12001.1_3, PK12015.1, PK12059.1_2, PK12059.2, PK12083.1, PK12083.1_5, PK12125.2_2,
PK12125.2_3, PK12132.11, PK12160.1, PK12160.1_2, PK12172.1_2, PK12172.1_3, PK12179.2, PK12193.2, PK12255.3_3, PK12264.5, PK12274.1_3, PK12299.1, PK12301.1_5, PK12303.2_2, PK12365.1, PK12393.1_4, PK12393.2_4, PK12425.1, PK12425.2, PK12426.1_2, PK12500.1, PK12500.1_2, PK12503.1_5, PK12528.1, PK12528.1_2,
PK12528.1_3, PK12535.1, PK12541.2, PK12547.1, PK12554.2, PK12560.1, PK12568.1, PK12568.1_2, PK12627.1_2, PK12629.1_3, PK12631.1, PK12636.1, PK12655.1, PK12658.2, PK12680.1_2, PK12688.1_2, PK12719.1, PK12741.1_2, PK12753.1, PK12816.1, PK12816.2, PK12825.1, PK12825.1_2, PK12853.1_2, PK12862.1_2,
PK12875.2, PK12881.1, PK12885.1_2, PK12927.1_2, PK12929.1_2, PK12932.2, PK12972.1_6, PK12978.1, PK12978.1_2, PK13000.1, PK13000.1_2, PK13009.1, PK13022.1_2, PK13035.4, PK13070.1, PK13070.1_2, PK13070.2, PK13070.2_2, PK13196.1_3, PK13199.1, PK13228.1, PK13232.1, PK13280.31, PK13313.1_5, PK13339.1_3,
PK13339.1_5, PK13414.3, PK13473.1_3, PK13490.1_2, PK13490.1_3, PK13490.2_2, PK13490.2_3, PK13561.1, PK13561.1_3, PK13561.1_4, PK13576.1, PK13584.1_2, PK13634.2, PK13634.2_2, PK13637.1_3, PK13645.1, PK13645.2, PK13820.3, PK13848.1_2, PK13848.1_3, PK13864.1_2, PK13864.2_3, PK13865.3, PK13865.3_2, PK13894.1_2,
PK13913.1, PK13913.1_2, PK13914.1_2, PK13918.1, PK13922.1_2, PK13944.1, PK13952.1_4, PK13954.1_2, PK13954.2, PK13967.2, PK13967.2_2, PK13967.3, PK14011.2, PK14011.5, PK14023.1, PK14023.1_2, PK14023.2, PK14031.1, PK14031.1_2, PK14095.2, PK14111.1, PK14111.1_2, PK14117.1_3, PK14126.1, PK14137.1_2,
PK14149.2, PK14173.1, PK14188.1, PK14195.1_2, PK14195.1_4, PK14195.2_2, PK14214.1, PK14215.1_2, PK14240.1, PK14245.3, PK14259.1, PK14275.2, PK14313.1, PK14313.1_2, PK14362.1, PK14381.1_3, PK14393.1_4, PK14393.3_2, PK14396.2, PK14396.2_2, PK14406.1, PK14406.1_2, PK14417.1, PK14438.1_2, PK14438.1_3,
PK14462.1, PK14537.1, PK14538.1_2, PK14569.1_2, PK14571.1, PK14625.1_3, PK14625.1_5, PK14628.1_3, PK14647.1, PK14647.1_2, PK14652.1_2, PK14722.1_3, PK14722.2_3, PK14797.1, PK14797.2, PK14824.1_2, PK14824.1_3, PK14870.1, PK14894.1, PK14911.1_3, PK14911.1_4, PK14998.2, PK15007.1, PK15076.1_6, PK15077.1,
PK15092.7, PK15114.2_2, PK15189.1, PK15207.1_3, PK15216.1, PK15226.1, PK15254.1, PK15270.1_2, PK15270.1_3, PK15286.1_2, PK15290.1, PK15297.1, PK15360.1_2, PK15368.1_2, PK15368.1_3, PK15407.1, PK15419.1_2, PK15419.1_3, PK15419.2, PK15419.2_2, PK15462.2, PK15472.1, PK15472.1_2, PK15499.1, PK15501.1_3,
PK15501.1_4, PK15545.1_2, PK15547.2, PK15580.1, PK15667.1, PK15682.1_3, PK15682.1_6, PK15682.1_7, PK15715.1, PK15764.2, PK15821.1_2, PK15821.1_3, PK15823.1_2, PK15852.1, PK15896.1, PK15896.1_2, PK15898.1_3, PK15898.1_4, PK15898.1_5, PK15908.1_2, PK15908.1_3, PK15927.4, PK15928.2, PK15951.1, PK15966.1_2,
PK15976.1, PK15976.1_2, PK15991.1, PK15991.3, PK15997.1, PK16019.1, PK16079.1, PK16079.2, PK16090.1_2, PK16124.1, PK16140.1, PK16146.1, PK16164.1_2, PK16169.2, PK16169.2_2, PK16169.3, PK16169.3_3, PK16173.1, PK16178.1, PK16187.2, PK16196.1_2, PK16196.1_5, PK16213.1, PK16213.2, PK16221.1,
PK16237.2, PK16250.2_17, PK16250.2_46, PK16256.1, PK16266.1_2, PK16273.1_2, PK16273.2, PK16275.1, PK16275.1_2, PK16277.1, PK16282.1, PK16299.1_103, PK16299.1_166, PK16299.1_262, PK16299.1_272, PK16299.1_52, PK16332.1_3, PK16387.1, PK16572.1_2, PK16572.2, PK16595.2, PK16611.1, PK16691.1, PK16708.2_2, PK16708.3_2,
PK16713.2_2, PK16727.1_2, PK16727.2_3, PK16772.14_5, PK16800.1, PK16800.1_2, PK16816.1, PK16816.1_2, PK16886.1_3, PK16886.2, PK16888.3, PK16911.1, PK16930.1, PK17026.2_5, PK17026.3_2, PK17141.1, PK17147.1, PK17147.1_3, PK17182.1_2, PK17190.2, PK17197.1_5, PK17207.1_4, PK17251.1, PK17276.1_2, PK17310.1,
PK17314.1_2, PK17314.2_2, PK17327.1_2, PK17354.1_3, PK17369.10, PK17369.1_40, PK17369.2_4, PK17415.1, PK17415.2, PK17428.1, PK17431.1, PK17472.1_2, PK17496.1_2, PK17542.1_4, PK17561.1_2, PK17561.2_2, PK17582.1_4, PK17599.1_2, PK17611.1, PK17611.1_2, PK17695.1, PK17730.1, PK17730.1_2, PK17736.1_2, PK17763.1,
PK17767.1, PK17825.1, PK17825.2, PK17830.1, PK17830.1_2, PK17833.1, PK17854.1, PK17905.1_2, PK17962.1_5, PK17976.1, PK17978.1, PK17978.1_2, PK18016.1_3, PK18048.1, PK18056.1, PK18056.1_2, PK18118.1_3, PK18180.1, PK18227.1, PK18253.1_2, PK18255.1, PK18255.2, PK18286.1, PK18286.1_2, PK18354.1,
PK18354.1_2, PK18354.1_3, PK18424.3_2, PK18428.1_3, PK18437.1, PK18471.1_2, PK18496.1, PK18496.1_2, PK18532.1, PK18532.1_2, PK18571.1, PK18571.2, PK18600.1_5, PK18670.1, PK18701.1_4, PK18720.1, PK18720.1_2, PK18734.1_2, PK18739.2_2, PK18740.1, PK18781.1_2, PK18782.1, PK18797.3_2, PK18829.1, PK18872.2,
PK18933.1_2, PK18943.1_2, PK18958.1_2, PK18996.1, PK19012.1_3, PK19023.1_2, PK19024.1, PK19030.1, PK19055.1, PK19072.1_2, PK19072.2_2, PK19145.1_12, PK19145.1_13, PK19151.1, PK19181.2, PK19188.1_6, PK19192.1_5, PK19224.1, PK19231.1_2, PK19245.1, PK19245.1_2, PK19255.3, PK19276.1, PK19276.1_2, PK19315.1,
PK19315.1_2, PK19315.1_3, PK19341.1_2, PK19343.1_2, PK19379.1_3, PK19379.2, PK19423.1_2, PK19466.2_4, PK19485.1, PK19496.1_3, PK19501.2, PK19501.2_2, PK19550.1, PK19550.2, PK19590.1_2, PK19590.1_3, PK19620.1, PK19624.1, PK19650.1, PK19708.1, PK19708.1_2, PK19708.3, PK19708.3_2, PK19722.2, PK19723.1,
PK19724.1, PK19736.1_2, PK19736.1_3, PK19737.1, PK19755.1, PK19851.1_2, PK19965.1, PK19965.1_2, PK19991.1, PK20008.1, PK20011.2, PK20014.1_2, PK20014.1_3, PK20029.1, PK20061.1, PK20099.1_2, PK20099.1_4, PK20124.1, PK20133.1_2, PK20141.1, PK20148.1_2, PK20185.1_2, PK20185.1_3, PK20191.1, PK20195.2,
PK20210.1, PK20292.1, PK20322.1, PK20326.1, PK20401.1_2, PK20401.2_2, PK20418.1, PK20418.1_2, PK20436.1_2, PK20494.1, PK20494.1_2, PK20526.1_2, PK20526.1_3, PK20550.1, PK20552.1, PK20595.1, PK20645.1, PK20651.1, PK20662.1, PK20680.1_2, PK20688.1_2, PK20708.1, PK20728.1, PK20746.1, PK20765.1,
PK20793.1, PK20799.1, PK20802.1_2, PK20871.1_2, PK20871.1_3, PK20871.2_2, PK20871.2_3, PK20992.1, PK21005.1_2, PK21005.1_3, PK21014.1_3, PK21014.1_4, PK21045.1, PK21109.1, PK21123.3, PK21220.1, PK21262.1_2, PK21340.1, PK21345.1_2, PK21345.1_3, PK21397.1, PK21397.1_2, PK21397.1_3, PK21531.2_4, PK21542.2,
PK21597.1_2, PK21601.1, PK21636.1, PK21697.1, PK21702.1_2, PK21704.1, PK21724.1_2, PK21724.1_4, PK21750.1_2, PK21750.1_4, PK21799.1_2, PK21857.1, PK21904.1, PK21976.1_5, PK22004.1, PK22004.1_2, PK22009.1_2, PK22040.1, PK22048.2, PK22120.2, PK22149.1_2, PK22171.3_2, PK22203.1, PK22230.1, PK22254.1,
PK22255.2_2, PK22266.1, PK22271.1_3, PK22292.1, PK22308.1_4, PK22310.1, PK22347.1, PK22347.1_2, PK22348.1, PK22389.1, PK22389.2, PK22404.1, PK22404.1_2, PK22422.1, PK22434.1_2, PK22454.1_2, PK22533.1_2, PK22533.1_3, PK22553.1, PK22622.2, PK22622.2_2, PK22625.1, PK22677.1, PK22687.1, PK22687.1_3,
PK22688.1_3, PK22697.1_4, PK22702.1, PK22736.2, PK22736.2_2, PK22747.1_4, PK22747.2, PK22747.2_2, PK22747.2_3, PK22821.1, PK22834.1, PK22887.1_4, PK22916.1_2, PK22953.1, PK22956.1, PK22986.1, PK22986.1_2, PK22986.1_3, PK22986.1_4, PK22986.1_5, PK22986.1_7, PK22986.1_8, PK22989.1, PK23010.1, PK23013.1,
PK23015.1_2, PK23085.1, PK23116.1, PK23162.1_2, PK23166.1, PK23194.1_3, PK23200.1, PK23224.1_2, PK23245.1, PK23256.1, PK23256.1_2, PK23286.2_2, PK23289.1, PK23289.1_2, PK23319.1, PK23333.1, PK23362.1, PK23362.1_2, PK23362.1_3, PK23362.1_5, PK23379.1, PK23379.1_2, PK23387.1_2, PK23392.1_4, PK23392.2,
PK23392.2_2, PK23409.1_3, PK23416.1_2, PK23443.1, PK23443.1_2, PK23443.1_3, PK23508.1_3, PK23579.1, PK23634.1, PK23667.1, PK23684.2, PK23707.1, PK23753.1, PK23756.1, PK23756.1_2, PK23756.1_3, PK23785.1, PK23785.1_2, PK23812.1, PK23812.1_2, PK23838.1, PK23861.1, PK23862.1_2, PK23913.1_2, PK23949.1,
PK23963.4, PK23967.1, PK24068.1_2, PK24073.1_5, PK24073.1_6, PK24116.1_4, PK24176.1, PK24221.1, PK24225.1_3, PK24229.1, PK24276.1, PK24334.1_3, PK24357.1, PK24357.1_2, PK24381.1, PK24508.1_3, PK24522.1, PK24522.1_2, PK24581.1, PK24608.1_2, PK24629.2, PK24629.2_2, PK24633.1_3, PK24637.1, PK24637.2,
PK24674.1_6, PK24685.1, PK24758.1, PK24758.1_2, PK24759.1, PK24767.1, PK24772.1, PK24784.1, PK24810.1, PK24810.1_3, PK24810.1_4, PK24838.1_3, PK24899.1_2, PK24920.1_3, PK24935.1, PK24997.1, PK25042.1, PK25042.1_2, PK25098.1, PK25108.1, PK25108.1_3, PK25108.2_2, PK25145.1, PK25149.1_4, PK25157.1_2,
PK25157.1_3, PK25167.1_2, PK25171.1_2, PK25240.1_4, PK25240.1_5, PK25282.1, PK25282.2, PK25337.1_3, PK25337.1_4, PK25352.1, PK25406.1, PK25459.1, PK25479.1, PK25511.1, PK25511.1_2, PK25552.1, PK25587.1, PK25626.1, PK25626.1_2, PK25627.1, PK25636.1, PK25637.2, PK25637.2_2, PK25651.1, PK25686.3,
PK25785.1, PK25785.2, PK25817.1_2, PK25834.1_20, PK25912.1_4, PK25941.1, PK25941.1_2, PK25983.1, PK26022.1, PK26022.1_2, PK26038.1, PK26135.1, PK26135.1_2, PK26144.1_3, PK26144.1_5, PK26175.1, PK26189.1, PK26189.1_2, PK26203.1, PK26210.1, PK26246.1, PK26338.4, PK26369.1_3, PK26440.1, PK26499.1_2,
PK26543.1_2, PK26572.1_3, PK26583.1, PK26692.1, PK26731.1, PK26743.1, PK26754.1, PK26765.1_2, PK26765.2, PK26765.2_2, PK26775.1_3, PK26792.1, PK26834.1_4, PK26834.2, PK26834.2_2, PK26836.1_2, PK26856.1, PK26856.1_2, PK26865.1, PK26920.1, PK26928.1_3, PK26975.1, PK26994.1_2, PK27042.1, PK27042.1_2,
PK27070.1_189, PK27070.1_414, PK27070.1_477, PK27070.1_481, PK27153.1, PK27180.1, PK27192.1, PK27213.1, PK27253.1, PK27298.1_3, PK27298.1_4, PK27311.1, PK27311.1_2, PK27327.1, PK27327.1_2, PK27345.1, PK27373.1_2, PK27373.1_3, PK27405.1, PK27416.2, PK27476.1, PK27591.1, PK27615.1_2, PK27630.1, PK27656.1_2,
PK27656.2, PK27656.2_2, PK27671.1_2, PK27686.1, PK27692.1, PK27694.3, PK27730.1, PK27778.1_2, PK27824.1_2, PK27856.1, PK27866.1, PK27992.1, PK28006.1, PK28015.1, PK28015.1_2, PK28015.1_3, PK28043.1, PK28049.1, PK28142.1_3, PK28221.1, PK28221.1_2, PK28235.1_2, PK28252.1_2, PK28327.1, PK28368.1,
PK28418.1_22, PK28475.1, PK28538.1, PK28660.1, PK28689.1, PK28689.1_2, PK28742.1_3, PK28759.1, PK28800.1, PK28867.1, PK28867.1_2, PK28889.1, PK28917.1, PK28919.1, PK28919.1_2, PK28950.1_2, PK28995.1_5, PK29003.1_4, PK29173.1, PK29230.1, PK29311.1_2, PK29311.1_3, PK29338.1, PK29351.1, PK29427.1_2,
PK29427.1_3, PK29437.1, PK29442.1_3, PK29488.1, PK29509.1_2, PK29545.1, PK29545.1_2, PK29620.1, PK29660.1_2, PK29719.1, PK29734.1, PK29822.1, PK29837.1, PK29857.1_2

Regulon: PK20651.1 targets
